Organism: Arabidopsis thaliana
Source: MapMan bin assignment (Mercator4 X4, Ensembl Plants 39)

Genes assigned to this bin (2):
- TRZ4 (tRNAse Z4)
- TRZ3 (tRNAse Z3)

MapMan bin: RNA processing > ribonuclease activities > RNase Z endoribonuclease
Identifier: 16.5.2
Parent bin: RNA processing > ribonuclease activities
